MapMan bin: amino acid metabolism > degradation > serine-glycine-cysteine group > cysteine
Species: Chlamydomonas reinhardtii
Database: MapMan bin assignment (MapMan 3, JGI v5.5)
Identifier: 13.2.5.3
Parent bin: amino acid metabolism > degradation > serine-glycine-cysteine group

Genes assigned to this bin (3):
- CHLRE_03g163950v5 (uncharacterized protein)
- CHLRE_13g569400v5 (uncharacterized protein)
- CHLRE_13g569500v5 (uncharacterized protein)
